AGORA2 Fusobacterium periodonticum ATCC 33693: Nucleotide sugar metabolism
Organism: Fusobacterium periodonticum ATCC 33693
4 reactions and 5 genes.

1. GTP:alpha-D-glucose-1-phosphate guanylyltransferase
   D-Glucose 1-phosphate + GTP + proton => GDP-glucose + Diphosphate  (cytosol)
   Genes: kdsB [WP_005970484.1] or kdsB [FUSPEROL_RS00345]

2. CDP-3,6-dideoxy-D-glucose 2-epimerase
   CDP-3,6-dideoxy-D-glucose <=> CDP-3,6-dideoxy-D-mannose  (cytosol)
   Genes: wecB [WP_005972441.1] or wecB [FUSPEROL_RS04730]

3. Glucose-1-Phosphate Thymidylyltransferase, EC 2.7.7.24
   dTTP + D-Glucose 1-phosphate + proton => dTDP-glucose(2-) + Diphosphate  (cytosol)
   MetaNetX MNXR69063

4. DTDPglucose 4, 6-Dehydratase, EC 4.2.1.46
   dTDP-glucose(2-) => dTDP-4-dehydro-6-deoxy-alpha-D-glucose(2-) + Water  (cytosol)
   Genes: FUSPEROL_RS11330 or FUSPEROL_RS04640 or FUSPEROL_RS04640 [WP_039984347.1] or WP_005975475.1
   MetaNetX MNXR5009

Genes: kdsB, wecB, FUSPEROL_RS11330, FUSPEROL_RS04640, WP_005975475.1